Nucleotide salvage pathway in Bacteroides pyogenes DSM20611
Subsystem of AGORA2 Bacteroides pyogenes DSM20611, a genome-scale metabolic model of Bacteroides pyogenes DSM20611, version 2.01. It holds 4 reactions and 3 genes.

1. Adenine Phosphoribosyltransferase (ADPT), EC 2.4.2.7, 2.4.2.8
   Adenine + 5-Phospho-alpha-D-ribose 1-diphosphate => AMP + Diphosphate  (cytosol)
   Genes: g.207059.CDS.624
   Rhea 16612; KEGG R00190; MetaNetX MNXR95482

2. Guanine Phosphoribosyltransferase (GUAPRT), EC 2.4.2.22, 2.4.2.7, 2.4.2.8
   Guanine + 5-Phospho-alpha-D-ribose 1-diphosphate => GMP + Diphosphate  (cytosol)
   Genes: g.207059.CDS.672
   Rhea 25427; KEGG R01229; MetaNetX MNXR100409

3. Hypoxanthine Phosphoribosyltransferase (Hypoxanthine) (HXPRT), EC 2.4.2.8
   Hypoxanthine + 5-Phospho-alpha-D-ribose 1-diphosphate => IMP + Diphosphate  (cytosol)
   Genes: g.207059.CDS.672
   Rhea 17976; KEGG R01132; MetaNetX MNXR100752

4. uracil phosphoribosyltransferase (UPPRT), EC 2.4.2.9
   5-Phospho-alpha-D-ribose 1-diphosphate + uracil => Diphosphate + UMP  (cytosol)
   Genes: g.207059.CDS.2967 and unknown gene
   KEGG R00966; MetaNetX MNXR105142

Genes: g.207059.CDS.624, g.207059.CDS.672, g.207059.CDS.2967